Organism: Homo sapiens

Components:
- ZC3H18 (Zinc finger CCCH domain-containing protein 18, UniProt Q86VM9)
- ZNF786 (Zinc finger protein 786, UniProt Q8N393)
- CLK4 (Dual specificity protein kinase CLK4, UniProt Q9HAZ1)
- TOPORS (E3 ubiquitin-protein ligase Topors, UniProt Q9NS56)

hu.MAP: huMAP3_10752.1
Evidence: machine learning method evidence used in automatic assertion (ECO:0008004)

Complex: Predicted complex CLK4-TOPORS-ZC3H18-ZNF786
Complex Portal accession: CPX-16920